Enterobactin biosynthesis in Pseudomonas xionganensis

Class: Siderophore biosynthesis. Proteins placed by automatic annotation (unreviewed entries).

Member. Genes: GJV18_09400 (A0A6I4KV49)
  apo-[aryl-carrier protein] + CoA = holo-[aryl-carrier protein] + adenosine 3',5'-bisphosphate + H(+) [RHEA:48404]
  apo-[peptidyl-carrier protein] + CoA = holo-[peptidyl-carrier protein] + adenosine 3',5'-bisphosphate + H(+) [RHEA:46228]
